# PLD2
Organism: Homo sapiens
Evidence: text mining, prediction, high-throughput screens or automatic expansion of pathway diagrams; not curated as such by hand
Identifier: O14939
Protein name: Phospholipase D2

Text-mined or predicted regulation:
- NFKB1 complex induces transcription of PLD2 [ExTRI; PMID 18084005]
- NFKB1+NFKB2 complex induces transcription of PLD2 [ExTRI; PMID 18084005]
- NFKB1+REL complex induces transcription of PLD2 [ExTRI; PMID 18084005]
- NFKB1+RELA complex induces transcription of PLD2 [ExTRI; PMID 18084005]
- NFKB1+RELB complex induces transcription of PLD2 [ExTRI; PMID 18084005]
- NFKB2 complex induces transcription of PLD2 [ExTRI; PMID 18084005]
- NFKB2+REL complex induces transcription of PLD2 [ExTRI; PMID 18084005]
- NFKB2+RELA complex induces transcription of PLD2 [ExTRI; PMID 18084005]
- NFKB2+RELB complex induces transcription of PLD2 [ExTRI; PMID 18084005]
- REL complex induces transcription of PLD2 [ExTRI; PMID 18084005]
- RELA complex induces transcription of PLD2 [ExTRI; PMID 18084005]
- RELA+RELB complex induces transcription of PLD2 [ExTRI; PMID 18084005]
- RELB complex induces transcription of PLD2 [ExTRI; PMID 18084005]
- REL+RELA complex induces transcription of PLD2 [ExTRI; PMID 18084005]
- REL+RELB complex induces transcription of PLD2 [ExTRI; PMID 18084005]
- Transcription factors without a cited paper, each regulates transcription of PLD2: CTCF, EGR1, ESR1, TFAP2C [PAZAR, DoRothEA confidence D]; E2F4 [HOCOMOCO, PAZAR, DoRothEA confidence C]
- Phosphorylation at Thr99 by PRKCA [PhosphoNetworks]
- Phosphorylation at Thr100 by PRKCA [PhosphoNetworks]